2853160.3 (emmamglass/ProbioticsAndWomensHealth): One carbon pool by folate
Organism: Streptococcus vulneris
14 reactions and 12 genes.
The model file names no subsystems; reactions are grouped by the subsystem or pathway that their identifiers have in BiGG, VMH, KEGG or MetaCyc, so a group may be only a fragment of its pathway.
Gene identifiers with a prefix, such as rum:CK1_06990, appear to be sequence matches in KEGG and can belong to other species.

1. 5-Formyltetrahydrofolate Cyclo-Ligase (rxn32228_c), EC 6.3.3.2
   5-Formyltetrahydrofolate + ATP => ADP + Phosphate + 5-10-Methenyltetrahydrofolate  (cytosol)
   Genes: rum:CK1_06990 or snv:SPNINV200_19060 or lki:LKI_09915

2. N2-Formyl-N1-(5-phospho-D-ribosyl)glycinamide formyltransferase (rxn35343_c), EC 2.1.2.2
   N-Formyl-GAR + 2 H+ + Tetrahydrofolate <=> 5-10-Methenyltetrahydrofolate + GAR + H2O  (cytosol)
   Genes: stv:V470_00245

3. Methenyltetrahydrofolate Cyclohydrolase (rxn35246_c), EC 3.5.4.9
   H+ + 10-Formyltetrahydrofolate <=> H2O + 5-10-Methenyltetrahydrofolate  (cytosol)
   Genes: smb:smi_0869

4. Methylenetetrahydrofolate Dehydrogenase (Nadp+) (rxn32777_c), EC 1.5.1.5
   NADPH + 5-10-Methenyltetrahydrofolate <=> 5-10-Methylenetetrahydrofolate + NADP  (cytosol)
   Genes: smb:smi_0869

5. 5-Methyltetrahydrofolate:Nad+ Oxidoreductase (rxn35346_c), EC 1.5.1.20
   NADH + H+ + 5-10-Methylenetetrahydrofolate <=> NAD + 5-Methyltetrahydrofolate  (cytosol)
   Genes: smb:smi_1599

6. 5,10-methylenetetrahydrofolate reductase (FADH)-(NADP) (rxn31870_c), EC 1.5.1.20
   NADPH + H+ + 5-10-Methylenetetrahydrofolate <=> NADP + 5-Methyltetrahydrofolate  (cytosol)
   Genes: smb:smi_1599

7. 5,6,7,8-Tetrahydrofolate:Nadp+ Oxidoreductase (rxn12649_c), EC 1.5.1.3
   Folate + 2 NADPH + 2 H+ <=> 2 NADP + Tetrahydrofolate  (cytosol)
   Genes: thr:TRQ7_05505 or std:SPPN_07715

8. 5,6,7,8-tetrahydrofolate:NADP+ oxidoreductase (rxn30104_c), EC 1.5.1.3
   NADP + Tetrahydrofolate <=> NADPH + H+ + Dihydrofolate  (cytosol)
   Genes: thr:TRQ7_05505 or std:SPPN_07715

9. Dihydrofolate:NAD+ oxidoreductase (rxn01601_c), EC 1.5.1.3
   Dihydrofolate + NAD <=> NADH + H+ + Folate  (cytosol)
   Genes: thr:TRQ7_05505 or std:SPPN_07715

10. 5,6,7,8-Tetrahydrofolate:NAD+ oxidoreductase (rxn14120_c), EC 1.5.1.3
   2 NAD + Tetrahydrofolate <=> 2 NADH + 2 H+ + Folate  (cytosol)
   Genes: thr:TRQ7_05505 or std:SPPN_07715

11. Dihydrofolate:NADP+ oxidoreductase (rxn01602_c), EC 1.5.1.3
   NADP + Dihydrofolate <=> NADPH + H+ + Folate  (cytosol)
   Genes: thr:TRQ7_05505 or std:SPPN_07715

12. 5,6,7,8-Tetrahydrofolate:NAD+ oxidoreductase (rxn32434_c), EC 1.5.1.3
   NADH + H+ + Dihydrofolate <=> NAD + Tetrahydrofolate  (cytosol)
   Genes: thr:TRQ7_05505 or std:SPPN_07715

13. 10-Formyltetrahydrofolate:L-methionyl-tRNA N-formyltransferase (rxn30128_c), EC 2.1.2.9
   L-Methionyl-tRNA + 10-Formyltetrahydrofolate <=> N-Formylmethionyl-tRNA + H+ + Tetrahydrofolate  (cytosol)
   Genes: tmr:Tmar_0918 or std:SPPN_09250 or eat:EAT1b_2867

14. Formate--Tetrahydrofolate Ligase (rxn31923_c), EC 6.3.4.3
   ATP + Formate + Tetrahydrofolate <=> ADP + Phosphate + 10-Formyltetrahydrofolate  (cytosol)
   Genes: sgw:D7D53_03805

Genes: thr:TRQ7_05505, std:SPPN_07715, stv:V470_00245, tmr:Tmar_0918, std:SPPN_09250, eat:EAT1b_2867, smb:smi_0869, smb:smi_1599, sgw:D7D53_03805, rum:CK1_06990, snv:SPNINV200_19060, lki:LKI_09915